One subsystem of AGORA2 Enterobacteriaceae bacterium 9 2 54FAA, a genome-scale metabolic model of Enterobacteriaceae bacterium 9 2 54FAA, version 2.01: 25 reactions and 30 genes.

1. 5-deoxyadenosine nuclosidase
   5-Deoxyadenosine + Water => 5-deoxyribose + Adenine  (cytosol)

2. Trans-aconitate methyltransferase, EC 2.1.1.144
   trans-Aconitate + S-Adenosyl-L-methionine => E-3-carboxy-2-pentenedioate 6-methyl ester + S-Adenosyl-L-homocysteine  (cytosol)
   Genes: 469613.3.peg.458
   MetaNetX MNXR441

3. acetylornithine transaminase, EC 2.6.1.11
   N(2)-acetyl-L-ornithine + 2-Oxoglutarate <=> 2-acetamido-5-oxopentanoate + L-glutamate  (cytosol)
   Genes: 469613.3.4120_7.peg
   MetaNetX MNXR30610

4. glutamate 5-kinase, EC 2.7.2.11
   ATP + L-glutamate => ADP + L-Glutamate 5-phosphate  (cytosol)
   Genes: 469613.3.1494.peg
   MetaNetX MNXR32778

5. Glutamate-5-semialdehyde dehydrogenase, reversible, EC 1.2.1.41
   L-Glutamate 5-phosphate + proton + Nicotinamide adenine dinucleotide phosphate - reduced <=> L-Glutamate 5-semialdehyde + Nicotinamide adenine dinucleotide phosphate + hydrogenphosphate  (cytosol)
   Genes: 469613.3.1493.peg
   MetaNetX MNXR2454

6. ornithine transacetylase, EC 2.3.1.35
   N(2)-acetyl-L-ornithine + L-glutamate <=> N-acetyl-L-glutamate(2-) + Ornithine  (cytosol)
   Genes: 469613.3.4119_17.peg
   MetaNetX MNXR32051

7. allophanate hydrolase, EC 3.5.1.54
   Allophanate + Water + 3 proton => 2 Carbon dioxide + 2 Ammonium  (cytosol)
   Genes: 469613.3.peg.388 and 469613.3.peg.389
   MetaNetX MNXR81667

8. arginine decarboxylase, EC 4.1.1.19
   L-arginine + proton => agmatinium(2+) + Carbon dioxide  (cytosol)
   Genes: 469613.3.peg.1844 or 469613.3.peg.3110 or 469613.3.peg.3841
   MetaNetX MNXR778

9. agmatinase, EC 3.5.3.11
   agmatinium(2+) + Water => Putrescine + Urea  (cytosol)
   Genes: 469613.3.peg.3112
   MetaNetX MNXR558

10. Putrescine Transaminase, EC 2.6.1.29
   2-Oxoglutarate + Putrescine => 4-Aminobutanal + L-glutamate  (cytosol)
   Genes: 469613.3.peg.415
   MetaNetX MNXR32288

11. Carbamate kinase
   ATP + Carbon dioxide + Ammonium => ADP + Carbamoyl phosphate + 2 proton  (cytosol)
   Genes: 469613.3.peg.941

12. N-acetylornithine carbamoyltransferase, EC 2.1.3.9
   N(2)-acetyl-L-ornithine + Carbamoyl phosphate => N-Acetyl-L-citrulline + hydrogenphosphate  (cytosol)
   Genes: 469613.3.peg.3534
   MetaNetX MNXR8742

13. L-Erythro-4-Hydroxyglutamate:2-Oxoglutarate Aminotransferase, EC 2.6.1.1
   2-Oxoglutarate + erythro-4-hydroxy-L-glutamate(1-) => 4-hydroxy-2-oxoglutarate(2-) + L-glutamate  (cytosol)
   Genes: 469613.3.peg.1912 or 469613.3.peg.2475 or 469613.3.peg.2810 or 469613.3.peg.3478 or 469613.3.peg.455 or 469613.3.peg.712 or 469613.3.peg.77
   MetaNetX MNXR33771

14. 2-dehydro-3-deoxy-phosphogluconate aldolase, EC 4.1.2.14
   4-hydroxy-2-oxoglutarate(2-) <=> glyoxylate + Pyruvate  (cytosol)
   Genes: 469613.3.peg.1909 or (469613.3.peg.1909 and 469613.3.peg.3384) or (469613.3.peg.1909 and 469613.3.peg.585)
   MetaNetX MNXR1487

15. gamma-glutamyl-gamma aminobutyric acid dehydrogenase, EC 1.2.1.-
   gamma-glutamyl-gamma-butyraldehyde + Water + Nicotinamide adenine dinucleotide phosphate <=> gamma-glutamyl-gamma aminobutyric acid + 2 proton + Nicotinamide adenine dinucleotide phosphate - reduced  (cytosol)
   Genes: 469613.3.peg.545
   MetaNetX MNXR2598

16. Gamma-glutamyl-gamma aminobutyric acid dehydrogenase, NAD, EC 1.2.1.-
   gamma-glutamyl-gamma-butyraldehyde + Water + Nicotinamide adenine dinucleotide <=> gamma-glutamyl-gamma aminobutyric acid + 2 proton + Nicotinamide adenine dinucleotide - reduced  (cytosol)
   Genes: 469613.3.peg.545
   MetaNetX MNXR85589

17. methylthioadenosine nucleosidase, EC 3.2.2.16
   5-Methylthioadenosine + Water => 5-Methylthio-D-ribose + Adenine  (cytosol)
   Genes: 469613.3.peg.95
   MetaNetX MNXR3638

18. L-ProlineNADP+ 5-oxidoreductase, EC 1.5.1.2
   Nicotinamide adenine dinucleotide phosphate + L-proline <=> 1-Pyrroline-5-carboxylate + 2 proton + Nicotinamide adenine dinucleotide phosphate - reduced  (cytosol)
   Genes: 469613.3.peg.3835
   MetaNetX MNXR7299

19. L-ProlineNAD+ 5-Oxidoreductase, EC 1.5.1.2, 1.5.99.8
   Nicotinamide adenine dinucleotide + L-proline => 1-Pyrroline-5-carboxylate + 2 proton + Nicotinamide adenine dinucleotide - reduced  (cytosol)
   Genes: 469613.3.peg.3835
   Rhea 14108; KEGG R01248; MetaNetX MNXR102303

20. Proline Dehydrogenase, EC 1.5.-.-, 1.5.99.8
   Flavin adenine dinucleotide oxidized + L-proline => 1-Pyrroline-5-carboxylate + Flavin adenine dinucleotide reduced + proton  (cytosol)
   Genes: 469613.3.peg.2530
   KEGG R10507; MetaNetX MNXR103187

21. Proline dehydrogenase (trans-4-Hydroxy-L-proline), EC 1.5.99.8
   trans-4-hydroxy-L-proline + Flavin adenine dinucleotide oxidized <=> L-1-Pyrroline-3-hydroxy-5-carboxylate + Flavin adenine dinucleotide reduced + proton  (cytosol)
   Genes: 469613.3.peg.2530
   MetaNetX MNXR85051

22. Glutathionylspermidine amidase, EC 3.5.1.78
   Glutathionylspermidine + Water => Reduced glutathione + Spermidine  (cytosol)
   Genes: 469613.3.peg.3472
   MetaNetX MNXR2822

23. Glutathionylspermidine synthetase, EC 6.3.1.8
   ATP + Reduced glutathione + Spermidine => ADP + Glutathionylspermidine + proton + hydrogenphosphate  (cytosol)
   Genes: 469613.3.peg.3472
   MetaNetX MNXR2823

24. Spermidine acetyltransferase, EC 2.3.1.57
   Acetyl-CoA + Spermidine => N(1)-acetylspermidinium(2+) + Coenzyme A + proton  (cytosol)
   Genes: 469613.3.peg.1198
   MetaNetX MNXR104491

25. Spermidine acetyltransferase (N8), EC 2.3.1.57, 2.6.1.29
   Acetyl-CoA + Spermidine => Coenzyme A + proton + N(8)-acetylspermidinium(2+)  (cytosol)
   Genes: 469613.3.peg.1198
   MetaNetX MNXR104492

Subsystem: Arginine and proline metabolism